(R)-pantothenate biosynthesis in Alkalilimnicola ehrlichii

Class: Cofactor biosynthesis. Proteins placed by automatic annotation (unreviewed entries).

Sub-pathway: (R)-pantoate from 3-methyl-2-oxobutanoate
Step 1 of 2: 3-methyl-2-oxobutanoate hydroxymethyltransferase (EC 2.1.2.11). Genes: panB (CAL65_06535, A0A3E0X064), panB (CAL65_05735, A0A3E0X0X9)
  (6R)-5,10-methylene-5,6,7,8-tetrahydrofolate + 3-methyl-2-oxobutanoate + H2O = 2-dehydropantoate + (6S)-5,6,7,8-tetrahydrofolate [RHEA:11824]
Step 2 of 2: 2-dehydropantoate 2-reductase (EC 1.1.1.169). Genes: CAL65_20290 (A0A3E0WIW4)
  (R)-pantoate + NADP(+) = 2-dehydropantoate + NADPH + H(+) [RHEA:16233]

Sub-pathway: beta-alanine from L-aspartate
Step 1 of 1: aspartate 1-decarboxylase (EC 4.1.1.11). Genes: panD (CAL65_06545, A0A3E0X0R8)
  L-aspartate + H(+) = beta-alanine + CO2 [RHEA:19497]

Sub-pathway: (R)-pantothenate from (R)-pantoate and beta-alanine
Step 1 of 1: pantoate--beta-alanine ligase (AMP-forming) (EC 6.3.2.1). Genes: panC (CAL65_06540, A0A3E0WYD2)
  (R)-pantoate + beta-alanine + ATP = (R)-pantothenate + AMP + diphosphate + H(+) [RHEA:10912]
